Organism: Spartinivicinus marinus. Proteins placed by automatic annotation (unreviewed entries).

Sub-pathway: CMP-3-deoxy-D-manno-octulosonate from 3-deoxy-D-manno-octulosonate and CTP
Step 1 of 1: 3-deoxy-manno-octulosonate cytidylyltransferase (EC 2.7.7.38). Genes: kdsB (H0A36_03195, A0A853HXA4)
  3-deoxy-alpha-D-manno-oct-2-ulosonate + CTP = CMP-3-deoxy-beta-D-manno-octulosonate + diphosphate [RHEA:23448]

Pathway: CMP-3-deoxy-D-manno-octulosonate biosynthesis (nucleotide-sugar biosynthesis) in Spartinivicinus marinus.
